Abscisate biosynthesis in Micractinium conductrix

Class: Plant hormone biosynthesis. Proteins placed by automatic annotation (unreviewed entries).

Other members. Genes: C2E20_4960 (A0A2P6VCE3)
